Thiamine diphosphate biosynthesis in Solilutibacter oculi

Class: Cofactor biosynthesis. Proteins placed by automatic annotation (unreviewed entries).

Sub-pathway: thiamine phosphate from 4-amino-2-methyl-5-diphosphomethylpyrimidine and 4-methyl-5-(2-phosphoethyl)-thiazole
Step 1 of 1: thiamine phosphate synthase (EC 2.5.1.3). Genes: thiE (DCD74_00035, A0A344J2N9)
  4-methyl-5-(2-phosphooxyethyl)-thiazole + 4-amino-2-methyl-5-(diphosphooxymethyl)pyrimidine + H(+) = thiamine phosphate + diphosphate [RHEA:22328]
  2-(2-carboxy-4-methylthiazol-5-yl)ethyl phosphate + 4-amino-2-methyl-5-(diphosphooxymethyl)pyrimidine + 2 H(+) = thiamine phosphate + CO2 + diphosphate [RHEA:47848]
  2-[(2R,5Z)-2-carboxy-4-methylthiazol-5(2H)-ylidene]ethyl phosphate + 4-amino-2-methyl-5-(diphosphooxymethyl)pyrimidine + 2 H(+) = thiamine phosphate + CO2 + diphosphate [RHEA:47844]

Sub-pathway: thiamine diphosphate from thiamine phosphate
Step 1 of 1: thiamine-phosphate kinase (EC 2.7.4.16). Genes: thiL (DCD74_08205, A0A344J6K7)
  thiamine phosphate + ATP = thiamine diphosphate + ADP [RHEA:15913]

Not placed at a step:
Member: phosphomethylpyrimidine synthase (EC 4.1.99.17). Genes: thiC (DCD74_12345, A0A344J8J2)
  5-amino-1-(5-phospho-beta-D-ribosyl)imidazole + S-adenosyl-L-methionine = 4-amino-2-methyl-5-(phosphooxymethyl)pyrimidine + CO + 5'-deoxyadenosine + formate + L-methionine + 3 H(+) [RHEA:24840]
Member: thiazole synthase (EC 2.8.1.10). Genes: thiG (DCD74_00445, A0A344J2V4)
  [ThiS sulfur-carrier protein]-C-terminal-Gly-aminoethanethioate + 2-iminoacetate + 1-deoxy-D-xylulose 5-phosphate = [ThiS sulfur-carrier protein]-C-terminal Gly-Gly + 2-[(2R,5Z)-2-carboxy-4-methylthiazol-5(2H)-ylidene]ethyl phosphate + 2 H2O + H(+) [RHEA:26297]
Other members. Genes: thiD (DCD74_03100, A0A344J451)
